Organism: Arabidopsis thaliana
Source: MapMan bin assignment (Mercator4 X4, Ensembl Plants 39)

QRT2 (3):
- ADPG1 (Pectin lyase-like superfamily protein)
- PGAZAT (polygalacturonase ADPG2-like protein)
- QRT2 (Pectin lyase-like superfamily protein)

QRT3 (2):
- AT4G20040 (Pectin lyase-like superfamily protein)
- QRT3 (Pectin lyase-like superfamily protein)

PGX1 (2):
AT3G26610, AT5G14650

Non-catalytic regulator (3):
JP630, PG1, PG2

MapMan bin: Cell wall > pectin > modification and degradation > polygalacturonase activities
Identifier: 21.3.5.1
Parent bin: Cell wall > pectin > modification and degradation
Child terms with annotated genes: Cell wall > pectin > modification and degradation > polygalacturonase activities > QRT2 polygalacturonase (3); Cell wall > pectin > modification and degradation > polygalacturonase activities > QRT3 polygalacturonase (2); Cell wall > pectin > modification and degradation > polygalacturonase activities > PGX1 polygalacturonase (2); Cell wall > pectin > modification and degradation > polygalacturonase activities > non-catalytic polygalacturonase regulator (3)
